Lipoprotein biosynthesis (diacylglyceryl transfer) in Desulfobacter postgatei 2ac9

Class: Protein modification. Proteins placed by automatic annotation (unreviewed entries).

Member: phosphatidylglycerol--prolipoprotein diacylglyceryl transferase (EC 2.5.1.145). Genes: lgt (DespoDRAFT_02184, I5B3K5)
  L-cysteinyl-[prolipoprotein] + a 1,2-diacyl-sn-glycero-3-phospho-(1'-sn-glycerol) = an S-1,2-diacyl-sn-glyceryl-L-cysteinyl-[prolipoprotein] + sn-glycerol 1-phosphate + H(+) [RHEA:56712]
